Glycine, serine and threonine metabolism in Nocardia asteroides NBRC 15531
Subsystem of EMBL GEMs Nocardia asteroides NBRC 15531, a genome-scale metabolic model of Nocardia asteroides NBRC 15531. It holds 4 reactions and 5 genes.
The model file names no subsystems; reactions are grouped by the subsystem or pathway that their identifiers have in BiGG, VMH, KEGG or MetaCyc, so a group may be only a fragment of its pathway.

1. Betaine-aldehyde dehydrogenase, EC 1.2.1.8
   Betaine aldehyde + H2O + NAD+ => Glycine betaine + 2 H+ + NADH  (cytosol)
   Genes: EL493_RS17220 or EL493_RS02590

2. L-cysteine, EC 4.2.1.22
   Hydrogen sulfide + L-Serine => L-Cysteine + H2O  (cytosol)
   Genes: EL493_RS30930

3. Glycine-cleavage complex, EC 1.4.4.2
   Glycine + H+ + Lipoylprotein => CO2 + S Aminomethyldihydrolipoylprotein  (cytosol)
   Genes: gcvP

4. SER AL, EC 4.3.1.19
   L-Serine => H+ + Pyruvate + Ammonia  (cytosol)
   Genes: WP_019045709.1

Genes: EL493_RS17220, EL493_RS02590, EL493_RS30930, gcvP, WP_019045709.1